Tricarboxylic acid cycle in Peribacillus loiseleuriae

Class: Carbohydrate metabolism. Proteins placed by automatic annotation (unreviewed entries).

Sub-pathway: (S)-malate from fumarate
Step 1 of 1: fumarate hydratase (EC 4.2.1.2). Genes: fumC (AC625_05190, A0A0K9GQT4)
  (S)-malate = fumarate + H2O [RHEA:12460]

Sub-pathway: oxaloacetate from (S)-malate (quinone route)
Step 1 of 1: malate dehydrogenase (quinone) (EC 1.1.5.4). Genes: mqo (AC625_20300, A0A0K9H0P9)
  (S)-malate + a quinone = a quinol + oxaloacetate [RHEA:46012]

Sub-pathway: isocitrate from oxaloacetate
Step 1 of 2: citrate synthase (unknown stereospecificity) (EC 2.3.3.16); citrate (Si)-synthase (EC 2.3.3.1). Genes: AC625_10430 (A0A0K9GTB4), AC625_18105 (A0A0K9GWZ5)
  oxaloacetate + acetyl-CoA + H2O = citrate + CoA + H(+) [RHEA:16845]
Step 2 of 2: aconitate hydratase (EC 4.2.1.3). Genes: AC625_09130 (A0A0K9GSR9)
  citrate = D-threo-isocitrate [RHEA:10336]

Sub-pathway: succinate from succinyl-CoA (ligase route)
Step 1 of 1: succinate--CoA ligase (ADP-forming) (EC 6.2.1.5); succinate--CoA ligase (GDP-forming) (EC 6.2.1.4). Genes: sucC (AC625_07680, A0A0K9GS18), sucD (AC625_07685, A0A0K9GS32)
  succinate + ATP + CoA = succinyl-CoA + ADP + phosphate [RHEA:17661]
  GTP + succinate + CoA = succinyl-CoA + GDP + phosphate [RHEA:22120]
